# Cell cycle organisation > mitosis and meiosis > meiotic recombination > meiotic double strand break initiation > meiotic topoisomerase-VI complex > accessory component RHL1

Organism: Tripterygium wilfordii
Source: MapMan bin assignment (PLAZA 5.0)

Genes assigned to this bin (1):
- TWI81G0553

Identifier: 13.3.5.2.1.4
Parent bin: Cell cycle organisation > mitosis and meiosis > meiotic recombination > meiotic double strand break initiation > meiotic topoisomerase-VI complex
